Pathway: Polycomb repressive complex - Alexandromys fortis (reed vole)
KEGG pathway mfot03083
Organism: Alexandromys fortis (reed vole) (Eukaryotes > Animals > Mammals > Rodents)
Derived from the reference map by orthology, which does not show that the pathway is active here.
Class: Genetic Information Processing > Chromosome

Genes
126503398: LOW QUALITY PROTEIN: S-phase kinase-associated protein 1-like [K03094]
Skp1 (126510984): S-phase kinase-associated protein 1 [K03094]
Csnk2b (126494870): casein kinase II subunit beta [K03115]
Max (126508433): protein max isoform X1 [K04453]
126492110: histone acetyltransferase p300 [K04498; EC 2.3.1.48]
Crebbp (126492263): CREB-binding protein isoform X1 [K04498; EC 2.3.1.48]
Tfdp1 (126498380): transcription factor Dp-1 isoform X1 [K04683]
Hdac2 (126499016): histone deacetylase 2 [K06067; EC 3.5.1.98]
Hdac1 (126507378): histone deacetylase 1 isoform X1 [K06067; EC 3.5.1.98]
126513557: histone deacetylase 1-like [K06067; EC 3.5.1.98]
Ube2d2 (126497079): ubiquitin-conjugating enzyme E2 D2 [K06689; EC 2.3.2.23]
Ube2d3 (126498391): ubiquitin-conjugating enzyme E2 D3 [K06689; EC 2.3.2.23]
Ube2d4 (126500931): ubiquitin-conjugating enzyme E2 D4 isoform X1 [K06689; EC 2.3.2.23]
Ube2d1 (126501279): ubiquitin-conjugating enzyme E2 D1 [K06689; EC 2.3.2.23]
126509674: ubiquitin-conjugating enzyme E2 D2B [K06689; EC 2.3.2.23]
Bap1 (126511226): ubiquitin carboxyl-terminal hydrolase BAP1 [K08588; EC 3.4.19.12]
Yy1 (126509060): transcriptional repressor protein YY1 [K09201]
E2f6 (126501352): transcription factor E2F6 [K09390]
Foxk2 (126493437): forkhead box protein K2 isoform X1 [K09404]
Foxk1 (126514332): forkhead box protein K1 isoform X1 [K09404]
Ogt (126487036): UDP-N-acetylglucosamine--peptide N-acetylglucosaminyltransferase 110 kDa subunit isoform X1 [K09667; EC 2.4.1.255]
126498102: UDP-N-acetylglucosamine--peptide N-acetylglucosaminyltransferase 110 kDa subunit-like [K09667; EC 2.4.1.255]
Kdm2a (126498203): lysine-specific demethylase 2A [K10276; EC 1.14.11.27]
Kdm2b (126504216): lysine-specific demethylase 2B isoform X1 [K10276; EC 1.14.11.27]
Ring1 (126499722): E3 ubiquitin-protein ligase RING1 [K10695; EC 2.3.2.27]
Rnf2 (126514196): E3 ubiquitin-protein ligase RING2 [K10695; EC 2.3.2.27]
Ezh2 (126515091): histone-lysine N-methyltransferase EZH2 isoform X1 [K11430; EC 2.1.1.356]
Cbx4 (126500435): E3 SUMO-protein ligase CBX4 [K11452; EC 2.3.2.-]
Cbx7 (126515737): chromobox protein 7 [K11454]
Cbx8 (126500436): chromobox protein 8 [K11455]
Phc1 (126514837): polyhomeotic-like protein 1 [K11456]
Phc2 (126507909): polyhomeotic-like protein 2 [K11457]
Phc3 (126492705): polyhomeotic-like protein 3 [K11458]
Bmi1 (126507873): polycomb group RING finger protein 4 [K11459]
Pcgf2 (126510196): polycomb group RING finger protein 2 [K11460]
Scmh1 (126513050): polycomb protein SCMH1 [K11461]
Eed (126508970): polycomb protein EED [K11462]
Suz12 (126492339): polycomb protein SUZ12 [K11463]
Scml2 (126512720): sex comb on midleg-like protein 2 [K11465]
Phf1 (126499674): PHD finger protein 1 isoform X1 [K11467]
Yaf2 (126492668): YY1-associated factor 2 [K11468]
Rybp (126506063): RING1 and YY1-binding protein [K11469]
Pcgf6 (126505137): polycomb group RING finger protein 6 isoform X1 [K11470]
Jarid2 (126502711): protein Jumonji [K11478]
126496076: aurora kinase B-like [K11479; EC 2.7.11.1]
Aurkb (126514112): aurora kinase B isoform X1 [K11479; EC 2.7.11.1]
Mtf2 (126509670): metal-response element-binding transcription factor 2 isoform X1 [K11485]
Phf19 (126513425): PHD finger protein 19 isoform X1 [K11486]
Pcgf3 (126509676): polycomb group RING finger protein 3 [K11488]
Pcgf5 (126510954): polycomb group RING finger protein 5 [K11489]
126495108: chromobox protein homolog 3-like [K11586]
126495985: chromobox protein homolog 3-like [K11586]
126497063: chromobox protein homolog 3-like [K11586]
126498846: chromobox protein homolog 3 [K11586]
Cbx3 (126509541): chromobox protein homolog 3 isoform X1 [K11586]
Rbbp7 (126512694): histone-binding protein RBBP7 [K11659]
Dcaf7 (126514946): DDB1- and CUL4-associated factor 7 [K11805]
Usp7 (126489430): ubiquitin carboxyl-terminal hydrolase 7 isoform X1 [K11838; EC 3.4.19.12]
Usp16 (126499361): ubiquitin carboxyl-terminal hydrolase 16 isoform X1 [K11844; EC 3.4.19.12]
126503444: ubiquitin carboxyl-terminal hydrolase 45-like isoform X1 [K11844; EC 3.4.19.12]
Tex10 (126509803): pre-rRNA-processing protein IPI1 [K14827]
Wdr5 (126509215): WD repeat-containing protein 5 isoform X1 [K14963]
Hcfc1 (126490220): host cell factor 1 [K14966]
Ezh1 (126510201): histone-lysine N-methyltransferase EZH1 isoform X1 [K17451; EC 2.1.1.356]
Aebp2 (126497266): zinc finger protein AEBP2 isoform X1 [K17452]
Auts2 (126516018): autism susceptibility gene 2 protein [K23214]
Bcor (126512859): bcl-6 corepressor [K23215]
Mbd5 (126500226): methyl-CpG-binding domain protein 5 [K23219]
Mga (126494889): MAX gene-associated protein [K23399]
Bcorl1 (126489618): BCL-6 corepressor-like protein 1 isoform X1 [K26199]
Fbrs (126515880): fibrosin-1 [K26253]
Fbrsl1 (126511625): fibrosin-1-like protein [K26254]
Epop (126510341): elongin BC and Polycomb repressive complex 2-associated protein [K26259]
Lcor (126504495): ligand-dependent corepressor [K26260]
Mbd6 (126514790): methyl-CpG-binding domain protein 6 [K26585]
